A KEGG organism pathway
Organism: Rhodanobacter glycinis (Prokaryotes > Bacteria > other Gammaproteobacteria > Rhodanobacter)
Projected from a reference pathway through KEGG orthologs, so not all of it need apply to this organism.
Only part of this genome's gene assignments is listed here.

Reaction sequence 1 (genes listed for only part of it)
1) L-Methionine => S-Adenosyl-L-methionine. Reaction R00177.
2) S-Adenosyl-L-methionine => S-Adenosylmethioninamine. S-Adenosyl-L-methionine + H+ <=> S-Adenosylmethioninamine + CO2 (R00178, EC 4.1.1.50). Catalysed by S-adenosylmethionine decarboxylase: speD (CS053_15365).
3) S-Adenosylmethioninamine => 5'-Methylthioadenosine. S-Adenosylmethioninamine + Putrescine <=> 5'-Methylthioadenosine + Spermidine (R01920, EC 2.5.1.16). Catalysed by spermidine synthase: speE (CS053_18215).
4) 5'-Methylthioadenosine => 5-Methylthio-D-ribose. Reaction R01401.
5) 5-Methylthio-D-ribose => S-Methyl-5-thio-D-ribose 1-phosphate. Reaction R04143.
- Alternative to steps 4-5: 5'-Methylthioadenosine => S-Methyl-5-thio-D-ribose 1-phosphate. 5'-Methylthioadenosine + Orthophosphate <=> Adenine + S-Methyl-5-thio-D-ribose 1-phosphate (R01402, EC 2.4.2.28). Catalysed by purine-nucleoside/S-methyl-5'-thioadenosine phosphorylase / adenosine deaminase: pgeF (CS053_04140).
6) S-Methyl-5-thio-D-ribose 1-phosphate <=> S-Methyl-5-thio-D-ribulose 1-phosphate (R04420, EC 5.3.1.23). Catalysed by methylthioribose-1-phosphate isomerase: mtnA (CS053_09335).
7) S-Methyl-5-thio-D-ribulose 1-phosphate => 2,3-Diketo-5-methylthiopentyl-1-phosphate. S-Methyl-5-thio-D-ribulose 1-phosphate <=> 2,3-Diketo-5-methylthiopentyl-1-phosphate + H2O (R07392, EC 4.2.1.109). Catalysed by methylthioribulose-1-phosphate dehydratase: CS053_11430.
8) 2,3-Diketo-5-methylthiopentyl-1-phosphate => 2-Hydroxy-3-keto-5-methylthiopentenyl-1-phosphate. Reaction R07393.
9) 2-Hydroxy-3-keto-5-methylthiopentenyl-1-phosphate => 1,2-Dihydroxy-5-(methylthio)pent-1-en-3-one. Reaction R07394.
- Alternative to steps 8-9: 2,3-Diketo-5-methylthiopentyl-1-phosphate => 1,2-Dihydroxy-5-(methylthio)pent-1-en-3-one. 2,3-Diketo-5-methylthiopentyl-1-phosphate + H2O <=> 1,2-Dihydroxy-5-(methylthio)pent-1-en-3-one + Orthophosphate (R07395, EC 3.1.3.77). Catalysed by enolase-phosphatase E1: mtnC (CS053_11440).
10) 1,2-Dihydroxy-5-(methylthio)pent-1-en-3-one => 4-Methylthio-2-oxobutanoic acid. Reaction R07364.
11) 4-Methylthio-2-oxobutanoic acid => L-Methionine. 4-Methylthio-2-oxobutanoic acid + L-Glutamate <=> L-Methionine + 2-Oxoglutarate (R07396, EC 2.6.1.57). Catalysed by aromatic-amino-acid transaminase: CS053_02365.

Reaction sequence 2 (genes listed for only part of it)
1) L-Aspartate => 4-Phospho-L-aspartate. ATP + L-Aspartate <=> ADP + 4-Phospho-L-aspartate (R00480, EC 2.7.2.4). Catalysed by bifunctional diaminopimelate decarboxylase / aspartate kinase: CS053_04840.
2) 4-Phospho-L-aspartate => L-Aspartate 4-semialdehyde. L-Aspartate 4-semialdehyde + Orthophosphate + NADP+ <=> 4-Phospho-L-aspartate + NADPH + H+ (R02291, EC 1.2.1.11). Catalysed by aspartate-semialdehyde dehydrogenase: CS053_12320.
3) L-Aspartate 4-semialdehyde <=> L-Homoserine. L-Homoserine + NAD+ <=> L-Aspartate 4-semialdehyde + NADH + H+ (R01773, EC 1.1.1.3). Catalysed by homoserine dehydrogenase: CS053_16545, CS053_17875. Alternatively: L-Homoserine + NADP+ <=> L-Aspartate 4-semialdehyde + NADPH + H+ (R01775, EC 1.1.1.3). Catalysed by homoserine dehydrogenase: CS053_16545, CS053_17875.
4) L-Homoserine <=> O-Succinyl-L-homoserine. Reaction R01777.
5) O-Succinyl-L-homoserine => L-Cystathionine. O-Succinyl-L-homoserine + L-Cysteine <=> L-Cystathionine + Succinate (R03260, EC 2.5.1.48). Catalysed by cystathionine gamma-synthase: metB (CS053_16550).
6) From the product of step 3: L-Homoserine => O-Phospho-L-homoserine. Reaction R01771.
7) O-Phospho-L-homoserine => L-Cystathionine. Reaction R13363.
8) L-Cystathionine => L-Homocysteine. L-Cystathionine + H2O <=> L-Homocysteine + Ammonia + Pyruvate (R01286, EC 4.4.1.13). Catalysed by cysteine-S-conjugate beta-lyase: CS053_11940.
9) L-Homocysteine => L-Methionine. 5-Methyltetrahydrofolate + L-Homocysteine <=> Tetrahydrofolate + L-Methionine (R00946, EC 2.1.1.13). Catalysed by 5-methyltetrahydrofolate--homocysteine methyltransferase: metH (CS053_08055). Alternatively: 5-Methyltetrahydropteroyltri-L-glutamate + L-Homocysteine <=> Tetrahydropteroyltri-L-glutamate + L-Methionine (R04405, EC 2.1.1.14). Catalysed by 5-methyltetrahydropteroyltriglutamate--homocysteine methyltransferase: metE (CS053_16425).

Further reactions
- L-Serine + L-Homocysteine => L-Cystathionine. L-Serine + L-Homocysteine <=> L-Cystathionine + H2O (R01290, EC 4.2.1.22). Catalysed by cystathionine beta-synthase: CS053_03450.
- O-Acetyl-L-serine + Hydrogen sulfide => L-Cysteine. O-Acetyl-L-serine + Hydrogen sulfide <=> L-Cysteine + Acetate (R00897, EC 2.5.1.47). Catalysed by cysteine synthase: CS053_16560, cysK (CS053_17100).
- O-Acetyl-L-homoserine => L-Homocysteine. O-Acetyl-L-homoserine + Thiosulfate + Thioredoxin + H+ <=> L-Homocysteine + Sulfite + Thioredoxin disulfide + Acetate (R02026). Catalysed by cystathionine gamma-synthase: metB.
- O-Acetyl-L-homoserine => L-Cystathionine. O-Acetyl-L-homoserine + L-Cysteine <=> L-Cystathionine + Acetate (R03217, EC 2.5.1.48). Catalysed by cystathionine gamma-synthase: metB.
- O-Succinyl-L-homoserine => 2-Oxobutanoate. O-Succinyl-L-homoserine + H2O <=> 2-Oxobutanoate + Succinate + Ammonia (R00999, EC 2.5.1.48). Catalysed by cystathionine gamma-synthase: metB.
- 2-Oxobutanoate <=> (S)-2-Aminobutanoate. (S)-2-Aminobutanoate + 2-Oxoglutarate <=> 2-Oxobutanoate + L-Glutamate (R10991, EC 2.6.1.42). Catalysed by branched-chain amino acid aminotransferase: CS053_16525.
- O-Succinyl-L-homoserine => L-Homocysteine. O-Succinyl-L-homoserine + Hydrogen sulfide <=> L-Homocysteine + Succinate (R01288, EC 2.5.1.48). Catalysed by cystathionine gamma-synthase: metB.
- L-Cysteine <=> Pyruvate. L-Cysteine + H2O <=> Hydrogen sulfide + Pyruvate + Ammonia (R00782, EC 4.4.1.13). Catalysed by cysteine-S-conjugate beta-lyase: CS053_11940.
- L-Cystine => Thiocysteine. L-Cystine + H2O <=> Pyruvate + Ammonia + Thiocysteine (R02408, EC 4.4.1.13). Catalysed by cysteine-S-conjugate beta-lyase: CS053_11940.
- L-Serine => Dehydroalanine. L-Serine <=> Dehydroalanine + H2O (R00590, EC 4.3.1.17). Catalysed by L-serine dehydratase: CS053_14690.
- O-Phospho-L-serine <=> 3-Phosphonooxypyruvate. O-Phospho-L-serine + 2-Oxoglutarate <=> 3-Phosphonooxypyruvate + L-Glutamate (R04173, EC 2.6.1.52). Catalysed by phosphoserine aminotransferase: serC (CS053_11175).
- 3-Phosphonooxypyruvate <=> 3-Phospho-D-glycerate. 3-Phospho-D-glycerate + NAD+ <=> 3-Phosphonooxypyruvate + NADH + H+ (R01513, EC 1.1.1.95). Catalysed by D-3-phosphoglycerate dehydrogenase / 2-oxoglutarate reductase: serA (CS053_05380).
- O-Phospho-L-serine => L-Cysteine. O-Phospho-L-serine + Hydrogen sulfide <=> L-Cysteine + Orthophosphate (R07274, EC 2.5.1.47). Catalysed by cysteine synthase: CS053_16560, cysK.
- (2R)-3-Sulfolactate <=> 3-Sulfopyruvate. (2R)-3-Sulfolactate + NAD+ <=> 3-Sulfopyruvate + NADH + H+ (R07136, EC 1.1.1.37). Catalysed by malate dehydrogenase: CS053_12660.

The pathway described above: Cysteine and methionine metabolism - Rhodanobacter glycinis
KEGG pathway rgl00270
Class: Metabolism > Amino acid metabolism

Modules complete in this genome
- Methionine salvage pathway (M00034)
